Betaine biosynthesis via choline pathway in Microbulbifer marinus

Class: Amine and polyamine biosynthesis. Proteins placed by automatic annotation (unreviewed entries).

Sub-pathway: betaine aldehyde from choline (cytochrome c reductase route)
Step 1 of 1: choline dehydrogenase (EC 1.1.99.1). Genes: SAMN05216562_0608 (A0A1H3W969)
  choline + A = betaine aldehyde + AH2 [RHEA:17433]
